# Ether lipid metabolism - Hydra vulgaris (swiftwater hydra)
KEGG pathway hmg00565
Organism: Hydra vulgaris (swiftwater hydra) (Eukaryotes > Animals > other Eumetazoa > Cnidarians)
Genes are placed on KEGG's reference pathway by orthology. The organism may not use every step.
Class: Metabolism > Lipid metabolism

## Reactions
  1-(1-Alkenyl)-sn-glycero-3-phosphocholine => sn-Glycero-3-phosphocholine. 1-(1-Alkenyl)-sn-glycero-3-phosphocholine + H2O <=> Aldehyde + sn-Glycero-3-phosphocholine (R02745, EC 3.3.2.2). Catalysed by alkenylglycerophosphocholine hydrolase: LOC100204600 (100204600).
  sn-Glycero-3-phosphoethanolamine => 1-(1-Alkenyl)-sn-glycero-3-phosphoethanolamine. 1-(1-Alkenyl)-sn-glycero-3-phosphoethanolamine + H2O <=> Aldehyde + sn-Glycero-3-phosphoethanolamine (R03415, EC 3.3.2.2). Catalysed by alkenylglycerophosphocholine hydrolase: LOC100204600.
  O-1-Alk-1-enyl-2-acyl-sn-glycero-3-phosphoethanolamine => 1-(1-Alkenyl)-sn-glycero-3-phosphoethanolamine. O-1-Alk-1-enyl-2-acyl-sn-glycero-3-phosphoethanolamine + H2O <=> 1-(1-Alkenyl)-sn-glycero-3-phosphoethanolamine + Carboxylate (R07379, EC 3.1.1.4). Catalysed by secretory phospholipase A2: LOC100204248 (100204248), LOC100208882 (100208882), LOC100214124 (100214124), LOC101240731 (101240731); cytosolic phospholipase A2: LOC100200456 (100200456); calcium-independent phospholipase A2: LOC100198066 (100198066), LOC100206457 (100206457).
  1-(1-Alkenyl)-sn-glycero-3-phosphoethanolamine => 1-(1-Alkenyl)-sn-glycero-3-phosphate. 1-(1-Alkenyl)-sn-glycero-3-phosphoethanolamine + H2O <=> 1-(1-Alkenyl)-sn-glycero-3-phosphate + Ethanolamine (R07388, EC 3.1.4.39). Catalysed by lysophospholipase D: LOC100200468 (100200468), LOC100204047 (100204047).
  O-1-Alk-1-enyl-2-acyl-sn-glycero-3-phosphoethanolamine <=> 1-Alkenyl-2-acylglycerol. O-1-Alk-1-enyl-2-acyl-sn-glycero-3-phosphoethanolamine + CMP <=> 1-Alkenyl-2-acylglycerol + CDP-ethanolamine (R07384, EC 2.7.8.1). Catalysed by ethanolaminephosphotransferase: LOC100210399 (100210399); choline/ethanolamine phosphotransferase: LOC101234743 (101234743).
  O-1-Alk-1-enyl-2-acyl-sn-glycero-3-phosphoethanolamine => 2-Acyl-1-(1-alkenyl)-sn-glycero-3-phosphate. O-1-Alk-1-enyl-2-acyl-sn-glycero-3-phosphoethanolamine + H2O <=> 2-Acyl-1-(1-alkenyl)-sn-glycero-3-phosphate + Ethanolamine (R07385, EC 3.1.4.4). Catalysed by phospholipase D1/2: LOC100213342 (100213342).
  1-Alkyl-2-acetyl-sn-glycerol => 2-Acetyl-1-alkyl-sn-glycero-3-phosphocholine. CDP-choline + 1-Alkyl-2-acetyl-sn-glycerol <=> CMP + 2-Acetyl-1-alkyl-sn-glycero-3-phosphocholine (R04321, EC 2.7.8.2). Catalysed by choline/ethanolamine phosphotransferase: LOC101234743.
  2-Acetyl-1-alkyl-sn-glycero-3-phosphocholine => 1-Organyl-2-lyso-sn-glycero-3-phosphocholine. 2-Acetyl-1-alkyl-sn-glycero-3-phosphocholine + H2O <=> 1-Organyl-2-lyso-sn-glycero-3-phosphocholine + Acetate (R04452, EC 3.1.1.47). Catalysed by platelet-activating factor acetylhydrolase: LOC100209329 (100209329); platelet-activating factor acetylhydrolase IB subunit alpha: LOC100212337 (100212337); platelet-activating factor acetylhydrolase IB subunit beta/gamma: LOC105847058 (105847058).
  1-Organyl-2-lyso-sn-glycero-3-phosphocholine => 2-Acetyl-1-alkyl-sn-glycero-3-phosphocholine. Acetyl-CoA + 1-Organyl-2-lyso-sn-glycero-3-phosphocholine <=> CoA + 2-Acetyl-1-alkyl-sn-glycero-3-phosphocholine (R03437, EC 2.3.1.67). Catalysed by lysophosphatidylcholine acyltransferase / lyso-PAF acetyltransferase: LOC101239736 (101239736).
  1-Organyl-2-lyso-sn-glycero-3-phosphocholine => 1-Radyl-2-acyl-sn-glycero-3-phosphocholine. Acyl-CoA + 1-Organyl-2-lyso-sn-glycero-3-phosphocholine <=> CoA + 1-Radyl-2-acyl-sn-glycero-3-phosphocholine (R03438, EC 2.3.1.23). Catalysed by lysophosphatidylcholine acyltransferase / lyso-PAF acetyltransferase: LOC101239736.
  1-Radyl-2-acyl-sn-glycero-3-phosphocholine => 1-Organyl-2-lyso-sn-glycero-3-phosphocholine. 1-Radyl-2-acyl-sn-glycero-3-phosphocholine + H2O <=> 1-Organyl-2-lyso-sn-glycero-3-phosphocholine + Carboxylate (R07387, EC 3.1.1.4). Catalysed by secretory phospholipase A2: LOC100204248, LOC100208882, LOC100214124, LOC101240731; cytosolic phospholipase A2: LOC100200456; calcium-independent phospholipase A2: LOC100198066, LOC100206457.
  2-Acyl-1-alkyl-sn-glycero-3-phosphate => 1-Alkyl-2-acylglycerol. 2-Acyl-1-alkyl-sn-glycero-3-phosphate + H2O <=> 1-Alkyl-2-acylglycerol + Orthophosphate (R04162, EC 3.1.3.4). Catalysed by phospholipid phosphatase: LOC100212885 (100212885), LOC101238579 (101238579).
  1-Alkyl-2-acylglycerol => 1-Alkyl-2-acylglycerophosphoethanolamine. CDP-ethanolamine + 1-Alkyl-2-acylglycerol <=> CMP + 1-Alkyl-2-acylglycerophosphoethanolamine (R06364, EC 2.7.8.1). Catalysed by ethanolaminephosphotransferase: LOC100210399; choline/ethanolamine phosphotransferase: LOC101234743.
  1-Alkyl-2-acylglycerophosphoethanolamine => O-1-Alk-1-enyl-2-acyl-sn-glycero-3-phosphoethanolamine. 1-Alkyl-2-acylglycerophosphoethanolamine + 2 Ferrocytochrome b5 + Oxygen + 2 H+ <=> O-1-Alk-1-enyl-2-acyl-sn-glycero-3-phosphoethanolamine + 2 Ferricytochrome b5 + 2 H2O (R04571, EC 1.14.19.77). Catalysed by plasmanylethanolamine desaturase: LOC100206277 (100206277).
  1-Alkyl-2-acylglycerol => 1-Radyl-2-acyl-sn-glycero-3-phosphocholine. 1-Alkyl-2-acylglycerol + CDP-choline <=> 1-Radyl-2-acyl-sn-glycero-3-phosphocholine + CMP (R07389, EC 2.7.8.2). Catalysed by choline/ethanolamine phosphotransferase: LOC101234743.
  Galactosyl-1-alkyl-2-acylglycerol => Seminolipid. 3'-Phosphoadenylyl sulfate + Galactosyl-1-alkyl-2-acylglycerol <=> Adenosine 3',5'-bisphosphate + Seminolipid (R10805, EC 2.8.2.11). Catalysed by galactosylceramide sulfotransferase: LOC100199570 (100199570), LOC100209212 (100209212), LOC101241300 (101241300), LOC105843949 (105843949), LOC105844059 (105844059).
  Acylglycerone phosphate => O-Alkylglycerone phosphate. Acylglycerone phosphate + Long-chain alcohol <=> O-Alkylglycerone phosphate + Long-chain acid anion (R04311, EC 2.5.1.26). Catalysed by alkyldihydroxyacetonephosphate synthase: LOC100198088 (100198088).
